IMP biosynthesis via de novo pathway in Clostridium novyi NT

Class: Purine metabolism. Proteins placed by automatic annotation (unreviewed entries).

Sub-pathway: 5-amino-1-(5-phospho-D-ribosyl)imidazole-4-carboxylate from 5-amino-1-(5-phospho-D-ribosyl)imidazole (N5-CAIR route)
Step 2 of 2: 5-(carboxyamino)imidazole ribonucleotide mutase (EC 5.4.99.18). Genes: purE (NT01CX_2424, A0Q1J5)
  5-carboxyamino-1-(5-phospho-D-ribosyl)imidazole + H(+) = 5-amino-1-(5-phospho-D-ribosyl)imidazole-4-carboxylate [RHEA:13193]

Sub-pathway: 5-amino-1-(5-phospho-D-ribosyl)imidazole-4-carboxamide from 5-amino-1-(5-phospho-D-ribosyl)imidazole-4-carboxylate
Step 2 of 2: adenylosuccinate lyase (EC 4.3.2.2). Genes: purB (NT01CX_2118, A0Q0N9)
  N(6)-(1,2-dicarboxyethyl)-AMP = fumarate + AMP [RHEA:16853]
  (2S)-2-[5-amino-1-(5-phospho-beta-D-ribosyl)imidazole-4-carboxamido]succinate = 5-amino-1-(5-phospho-beta-D-ribosyl)imidazole-4-carboxamide + fumarate [RHEA:23920]

Sub-pathway: N(1)-(5-phospho-D-ribosyl)glycinamide from 5-phospho-alpha-D-ribose 1-diphosphate
Step 1 of 2: amidophosphoribosyltransferase (EC 2.4.2.14). Genes: purF (NT01CX_2422, A0Q1J3)
  5-phospho-beta-D-ribosylamine + L-glutamate + diphosphate = 5-phospho-alpha-D-ribose 1-diphosphate + L-glutamine + H2O [RHEA:14905]
Step 2 of 2: phosphoribosylamine--glycine ligase (EC 6.3.4.13). Genes: purD (NT01CX_2418, A0Q1I9)
  5-phospho-beta-D-ribosylamine + glycine + ATP = N(1)-(5-phospho-beta-D-ribosyl)glycinamide + ADP + phosphate + H(+) [RHEA:17453]

Sub-pathway: N(2)-formyl-N(1)-(5-phospho-D-ribosyl)glycinamide from N(1)-(5-phospho-D-ribosyl)glycinamide (10-formyl THF route)
Step 1 of 1: phosphoribosylglycinamide formyltransferase 1 (EC 2.1.2.2). Genes: purN (NT01CX_2420, A0Q1J1)
  N(1)-(5-phospho-beta-D-ribosyl)glycinamide + (6R)-10-formyltetrahydrofolate = N(2)-formyl-N(1)-(5-phospho-beta-D-ribosyl)glycinamide + (6S)-5,6,7,8-tetrahydrofolate + H(+) [RHEA:15053]
